L-phenylalanine biosynthesis in Micromonospora pisi

Class: Amino-acid biosynthesis. Proteins placed by automatic annotation (unreviewed entries).

Sub-pathway: phenylpyruvate from prephenate
Step 1 of 1: prephenate dehydratase (EC 4.2.1.51). Genes: pheA (BDK92_3702, A0A495JLB9)
  prephenate + H(+) = 3-phenylpyruvate + CO2 + H2O [RHEA:21648]
